RNF185: predicted functional interactions
Reactome functional interaction network. Organism: Homo sapiens.

RNF185 has a predicted functional interaction (classifier score) with MKRN3 (0.88), RNF170 (0.94), RNF5 (0.92), SPSB2 (0.91), SPSB4 (0.91), UBE2D1 (0.91), UBE2D4 (0.94), UBE2E1 (0.91), UBE2E2 (0.91), UBE2E3 (0.93), UBE2H (0.93), UBE2W (0.91).